Spodoptera littoralis pheromone biosynthesis in Paragemmobacter aquarius
Subsystem of Gemmobacter-aquarius (paromita98/RECONSTRUCTION-OF-GENOME-SCALE-METABOLIC-MODEL), a genome-scale metabolic model of Paragemmobacter aquarius. It holds 35 reactions and 2 genes.

reaction | equation | compartment | EC | gene rule | PMID
rxn02181_c0: 3-Hydroxypropionyl-CoA hydro-lyase | 3-Hydroxypropanoyl-CoA <-> H2O + Acrylyl-CoA | cytosol | 4.2.1.17 | NZ_CP028918_1_3273665_3275830 | -
rxn02804_c0: myristoyl-CoA:acetylCoA C-myristoyltransferase | Acetyl-CoA + Myristoyl-CoA <-> CoA + 3-Oxopalmitoyl-CoA | cytosol | 2.3.1.9, 2.3.1.16 | - | -
rxn03239_c0: (S)-3-Hydroxyhexadecanoyl-CoA:NAD+ oxidoreductase | NAD + (S)-3-Hydroxyhexadecanoyl-CoA <-> H+ + NADH + 3-Oxopalmitoyl-CoA | cytosol | 1.1.1.35 | NZ_CP028918_1_3273665_3275830 | -
rxn02888_c0: 3-Hydroxyisopentyl-CoA hydro-lyase | 3-Hydroxyisovaleryl-CoA <-> H2O + H+ + Dimethylacryloyl-CoA | cytosol | 4.2.1.17 | NZ_CP028918_1_3273665_3275830 | -
rxn02911_c0: (S)-3-Hydroxydodecanoyl-CoA hydro-lyase | (S)-3-Hydroxydodecanoyl-CoA <-> H2O + (2E)-Dodecenoyl-CoA | cytosol | 4.2.1.17 | NZ_CP028918_1_3273665_3275830 | -
rxn02934_c0: (2S,3S)-3-Hydroxy-2-methylbutanoyl-CoA hydro-liase | 2-methyl-3-hydroxy-butyryl-CoA <-> H2O + Tiglyl-CoA | cytosol | 4.2.1.17 | NZ_CP028918_1_3273665_3275830 | -
rxn13450_c0: Enoyl-CoA-hydratase-1 | H2O + H+ + Tiglyl-CoA <-> 3-Hydroxy-2-methyl-butyryl-CoA | cytosol | 4.2.1.17 | NZ_CP028918_1_3273665_3275830 | -
rxn02949_c0: (S)-3-Hydroxyisobutyryl-CoA hydro-lyase | H2O + Methacrylyl-CoA <-> (S)-3-Hydroxyisobutyryl-CoA | cytosol | 4.2.1.17 | NZ_CP028918_1_3273665_3275830 | -
rxn03240_c0: (S)-3-Hydroxyhexadecanoyl-CoA hydro-lyase | (S)-3-Hydroxyhexadecanoyl-CoA <-> H2O + (2E)-Hexadecenoyl-CoA | cytosol | 4.2.1.17 | NZ_CP028918_1_3273665_3275830 | -
rxn03242_c0: (S)-3-Hydroxydodecanoyl-CoA:NAD+ oxidoreductase | NAD + (S)-3-Hydroxydodecanoyl-CoA <-> H+ + NADH + 3-Oxododecanoyl-CoA | cytosol | 1.1.1.35 | NZ_CP028918_1_3273665_3275830 | -
rxn03244_c0: (S)-Hydroxydecanoyl-CoA:NAD+ oxidoreductase | NAD + (S)-Hydroxydecanoyl-CoA <-> H+ + NADH + 3-Oxodecanoyl-CoA | cytosol | 1.1.1.35 | NZ_CP028918_1_3273665_3275830 | -
rxn03245_c0: (S)-Hydroxydecanoyl-CoA hydro-lyase | (S)-Hydroxydecanoyl-CoA <-> H2O + (2E)-Decenoyl-CoA | cytosol | 4.2.1.17 | NZ_CP028918_1_3273665_3275830 | -
rxn03246_c0: (S)-Hydroxyoctanoyl-CoA:NAD+ oxidoreductase | NAD + (S)-Hydroxyoctanoyl-CoA <-> H+ + NADH + 3-Oxooctanoyl-CoA | cytosol | 1.1.1.35 | NZ_CP028918_1_3273665_3275830 | -
rxn03247_c0: (S)-Hydroxyoctanoyl-CoA hydro-lyase | (S)-Hydroxyoctanoyl-CoA <-> H2O + (2E)-Octenoyl-CoA | cytosol | 4.2.1.17 | NZ_CP028918_1_3273665_3275830 | -
rxn03249_c0: (S)-Hydroxyhexanoyl-CoA:NAD+ oxidoreductase | NAD + (S)-Hydroxyhexanoyl-CoA <-> H+ + NADH + 3-Oxohexanoyl-CoA | cytosol | 1.1.1.35 | NZ_CP028918_1_3273665_3275830 | -
rxn03250_c0: (S)-Hydroxyhexanoyl-CoA hydro-lyase | (S)-Hydroxyhexanoyl-CoA <-> H2O + (2E)-Hexenoyl-CoA | cytosol | 4.2.1.17 | NZ_CP028918_1_3273665_3275830 | -
rxn04274_c0: cis-2-Methyl-5-isopropylhexa-2,5-dienoyl-CoA hydro-lyase | H2O + cis-2-Methyl-5-isopropylhexa-2,5-dienoyl-CoA <-> 3-Hydroxy-2,6-dimethyl-5-methylene-heptanoyl-CoA | cytosol | 4.2.1.17 | NZ_CP028918_1_3273665_3275830 | -
rxn04275_c0: trans-2-Methyl-5-isopropylhexa-2,5-dienoyl-CoA hydro-lyase | H2O + trans-2-Methyl-5-isopropylhexa-2,5-dienoyl-CoA <-> 3-Hydroxy-2,6-dimethyl-5-methylene-heptanoyl-CoA | cytosol | 4.2.1.17 | NZ_CP028918_1_3273665_3275830 | -
rxn04751_c0: (3S)-3-hydroxyacyl-CoA hydro-lyase | H2O + 5-Carboxy-2-pentenoyl-CoA <-> H+ + (3S)-3-Hydroxyadipyl-CoA | cytosol | 4.2.1.17 | NZ_CP028918_1_3273665_3275830 | -
rxn06037_c0: (3S)-3-Hydroxyacyl-CoA:NAD+ oxidoreductase | NAD + (S)-3-Hydroxyacyl-CoA <-> H+ + NADH + 3-Oxoacyl-CoA | cytosol | 1.1.1.35 | NZ_CP028918_1_3273665_3275830 | -
rxn06216_c0: (3S)-3-Hydroxyacyl-CoA hydro-lyase | (S)-3-Hydroxyacyl-CoA <-> H2O + trans-2-Enoyl-CoA | cytosol | 4.2.1.17 | NZ_CP028918_1_3273665_3275830 | -
rxn06347_c0: (3R)-3-Hydroxyacyl-CoA hydro-lyase | (R)-3-Hydroxyacyl-CoA <-> H2O + cis-2,3-Dehydroacyl-CoA | cytosol | 4.2.1.17 | NZ_CP028918_1_3273665_3275830 | -
rxn06777_c0: (S)-3-Hydroxytetradecanoyl-CoA:NAD+ oxidoreductase | H+ + NADH + 3-Oxotetradecanoyl-CoA -> NAD + (S)-3-Hydroxytetradecanoyl-CoA | cytosol | 1.1.1.35 | NZ_CP028918_1_3273665_3275830 | -
rxn03241_c0: (S)-3-Hydroxytetradecanoyl-CoA hydro-lyase | (S)-3-Hydroxytetradecanoyl-CoA <-> H2O + (2E)-Tetradecenoyl-CoA | cytosol | 4.2.1.17 | NZ_CP028918_1_3273665_3275830 | -
rxn07679_c0: rxn07679 | 3-Hydroxy-OPC8-CoA <-> H2O + trans-2-Enoyl-OPC8-CoA | cytosol | 4.2.1.17 | NZ_CP028918_1_3273665_3275830 | -
rxn07680_c0: rxn07680 | NAD + 3-Hydroxy-OPC8-CoA <-> H+ + NADH + 3-Oxo-OPC8-CoA | cytosol | 1.1.1.35 | NZ_CP028918_1_3273665_3275830 | -
rxn07683_c0: rxn07683 | 3-Hydroxy-OPC6-CoA <-> H2O + trans-2-Enoyl-OPC6-CoA | cytosol | 4.2.1.17 | NZ_CP028918_1_3273665_3275830 | -
rxn07684_c0: rxn07684 | NAD + 3-Hydroxy-OPC6-CoA <-> H+ + NADH + 3-Oxo-OPC6-CoA | cytosol | 1.1.1.35 | NZ_CP028918_1_3273665_3275830 | -
rxn07687_c0: rxn07687 | 3-Hydroxy-OPC4-CoA <-> H2O + trans-2-Enoyl-OPC4-CoA | cytosol | 4.2.1.17 | NZ_CP028918_1_3273665_3275830 | -
rxn07688_c0: rxn07688 | NAD + 3-Hydroxy-OPC4-CoA <-> H+ + NADH + 3-Oxo-OPC4-CoA | cytosol | 1.1.1.35 | NZ_CP028918_1_3273665_3275830 | -
rxn07726_c0: rxn07726 | NAD + (6Z,9Z,12Z,15Z,18Z,21Z)-3-Hydroxytetracosahexa-6,9,12,15,18,21- enoyl-CoA <-> H+ + NADH + (6Z,9Z,12Z,15Z,18Z,21Z)-3-Oxotetracosahexa-6,9,12,15,18,21-enoyl-CoA | cytosol | 1.1.1.35, 1.1.1.211 | NZ_CP028918_1_3273671_3275827 | -
rxn07742_c0: rxn07742 | NAD + (6Z,9Z,12Z,15Z,18Z)-3-Hydroxytetracosapenta-6,9,12,15,18-enoyl-CoA <-> H+ + NADH + (6Z,9Z,12Z,15Z,18Z)-3-Oxotetracosapenta-6,9,12,15,18-enoyl-CoA | cytosol | 1.1.1.35, 1.1.1.211 | NZ_CP028918_1_3273671_3275827 | -
rxn07882_c0: 3-hydroxy-5-methylhex-4-enoyl-CoA hydro-lyase | H2O + (2E)-5-Methylhexa-2,4-dienoyl-CoA <-> 3-Hydroxy-5-methylhex-4-enoyl-CoA | cytosol | 4.2.1.17 | NZ_CP028918_1_3273665_3275830 | -
rxn08413_c0: 3-hydroxyacyl-CoA dehydratase (3-hydroxyoctadecanoyl-CoA) | (S)-3-Hydroxyoctadecanoyl-CoA <-> H2O + (2E)-Octadecenoyl-CoA | cytosol | 4.2.1.17 | NZ_CP028918_1_3273665_3275830 | -
rxn11152_c0: Enoyl-CoA hydratase | H2O + H+ + Methacrylyl-CoA <-> 3-Hydroxyisobutyryl-CoA | cytosol | 4.2.1.17 | NZ_CP028918_1_3273665_3275830 | -

Genes: NZ_CP028918_1_3273665_3275830, NZ_CP028918_1_3273671_3275827